# Tomm40l
Organism: Rattus norvegicus (translated from human by orthology)
Evidence: text mining, prediction, high-throughput screens or automatic expansion of pathway diagrams; not curated as such by hand
Identifier: A4F267
Protein name: Mitochondrial import receptor subunit TOM40B

Text-mined or predicted regulation:
Transcription factors without a cited paper, each regulates transcription of Tomm40l: A0A8I5ZMQ8, Ets1, Fos, Tfap2c [PAZAR, DoRothEA confidence D]; A6IXY6, A6K7B1, Ep300, Foxa1, Rxra, Sp1, Spi1, Yy1 [ENCODE-proximal]; Cebpz [ReMap, DoRothEA confidence D]